Pathway: Pyruvate metabolism - Ipomoea triloba (trilobed morning glory)
KEGG pathway itr00620
Organism: Ipomoea triloba (trilobed morning glory) (Eukaryotes > Plants > Eudicots > Morning-glory family)
Projected from a reference pathway through KEGG orthologs, so not all of it need apply to this organism.
Class: Metabolism > Carbohydrate metabolism

## C4-dicarboxylic acid cycle, NADP - malic enzyme type (module M00172, complete in this genome)
(1) Phosphoenolpyruvate => Oxaloacetate. Orthophosphate + Oxaloacetate <=> H2O + Phosphoenolpyruvate + CO2 (R00345, EC 4.1.1.31). Catalysed by phosphoenolpyruvate carboxylase: 115996577, 116001969, 116011350, 116022709, 116025020, 116026800.
(2) Oxaloacetate <=> (S)-Malate. (S)-Malate + NADP+ <=> Oxaloacetate + NADPH + H+ (R00343, EC 1.1.1.82). Catalysed by malate dehydrogenase (NADP+): 116023156.
(3) (S)-Malate <=> Pyruvate + CO2. (S)-Malate + NADP+ <=> Pyruvate + CO2 + NADPH + H+ (R00216, EC 1.1.1.40). Catalysed by malate dehydrogenase (oxaloacetate-decarboxylating)(NADP+): 115996771, 116007109, 116009924, 116012226, 116021627.
(4) Pyruvate <=> Phosphoenolpyruvate. ATP + Pyruvate + Orthophosphate <=> AMP + Phosphoenolpyruvate + Diphosphate (R00206, EC 2.7.9.1). Catalysed by pyruvate, orthophosphate dikinase: 116016669.

## Pyruvate oxidation, pyruvate => acetyl-CoA (module M00307, complete in this genome)
(1) Pyruvate + Thiamin diphosphate => 2-(alpha-Hydroxyethyl)thiamine diphosphate. Pyruvate + Thiamin diphosphate <=> 2-(alpha-Hydroxyethyl)thiamine diphosphate + CO2 (R00014, EC 1.2.4.1). Catalysed by pyruvate dehydrogenase E1 component subunit alpha: 115996985, 116004898, 116025781; pyruvate dehydrogenase E1 component subunit beta: 115996500, 116009968, 116031563, 116032624.
(2) 2-(alpha-Hydroxyethyl)thiamine diphosphate + Enzyme N6-(lipoyl)lysine <=> [Dihydrolipoyllysine-residue acetyltransferase] S-acetyldihydrolipoyllysine + Thiamin diphosphate (R03270, EC 1.2.4.1). Catalysed by pyruvate dehydrogenase E1 component subunit alpha: 115996985, 116004898, 116025781; pyruvate dehydrogenase E1 component subunit beta: 115996500, 116009968, 116031563, 116032624.
(3) [Dihydrolipoyllysine-residue acetyltransferase] S-acetyldihydrolipoyllysine <=> Acetyl-CoA + Enzyme N6-(dihydrolipoyl)lysine. Acetyl-CoA + Enzyme N6-(dihydrolipoyl)lysine <=> CoA + [Dihydrolipoyllysine-residue acetyltransferase] S-acetyldihydrolipoyllysine (R02569, EC 2.3.1.12). Catalysed by pyruvate dehydrogenase E2 component (dihydrolipoyllysine-residue acetyltransferase): 115997378, 116010478, 116019526, 116021173, 116025875.
- Alternative to steps 1-3: Pyruvate => Acetyl-CoA. Pyruvate + CoA + NAD+ <=> Acetyl-CoA + CO2 + NADH + H+ (R00209, EC 1.2.1.104). Catalysed by pyruvate dehydrogenase E1 component subunit alpha: 115996985, 116004898, 116025781; pyruvate dehydrogenase E1 component subunit beta: 115996500, 116009968, 116031563, 116032624; dihydrolipoyl dehydrogenase: 116001576, 116001578, 116002050, 116002052, 116002053, 116007436, 116028016, 116033581; pyruvate dehydrogenase E2 component (dihydrolipoyllysine-residue acetyltransferase): 115997378, 116010478, 116019526, 116021173, 116025875.
(4) Enzyme N6-(dihydrolipoyl)lysine <=> Enzyme N6-(lipoyl)lysine. Enzyme N6-(dihydrolipoyl)lysine + NAD+ <=> Enzyme N6-(lipoyl)lysine + NADH + H+ (R07618, EC 1.8.1.4). Catalysed by dihydrolipoyl dehydrogenase: 116001576, 116001578, 116002050, 116002052, 116002053, 116007436, 116028016, 116033581.

## Further reactions
- Oxaloacetate <=> (S)-Malate. (S)-Malate + NAD+ <=> Oxaloacetate + NADH + H+ (R00342, EC 1.1.1.37). Catalysed by malate dehydrogenase: 116002468, 116017417; malate dehydrogenase: 116000426, 116009870, 116011302, 116011325, 116022995, 116032052, 116033465.
- Phosphoenolpyruvate => Pyruvate. ATP + Pyruvate <=> ADP + Phosphoenolpyruvate (R00200, EC 2.7.1.40). Catalysed by pyruvate kinase: 115996821, 115999608, 115999789, 116000089, 116001036, 116002871, 116004604, 116005307, 116006508, 116011689, 116014434, 116016752, 116016945, 116016967, 116017835, 116025557, 116028569, 116028970.
- Acetyl phosphate => Acetate. Acetyl phosphate + H2O <=> Acetate + Orthophosphate (R00317, EC 3.6.1.7). Catalysed by acylphosphatase: 116021797.
- Acetate <=> Acetyl adenylate. ATP + Acetate <=> Diphosphate + Acetyl adenylate (R00316, EC 6.2.1.1). Catalysed by acetyl-CoA synthetase: 116004569; acetate/butyrate---CoA ligase: 116002418.
- Acetyl adenylate <=> Acetyl-CoA. Acetyl adenylate + CoA <=> AMP + Acetyl-CoA (R00236, EC 6.2.1.1). Catalysed by acetyl-CoA synthetase: 116004569; acetate/butyrate---CoA ligase: 116002418.
- Acetyl-CoA => Acetoacetyl-CoA. 2 Acetyl-CoA <=> CoA + Acetoacetyl-CoA (R00238, EC 2.3.1.9). Catalysed by acetyl-CoA C-acetyltransferase: 115996356, 116006403, 116030936.
- Acetyl-CoA => (S)-Malate. (S)-Malate + CoA <=> Acetyl-CoA + H2O + Glyoxylate (R00472, EC 2.3.3.9). Catalysed by malate synthase: 115996669.
- (S)-Malate <=> Pyruvate. (S)-Malate + NAD+ <=> Pyruvate + CO2 + NADH + H+ (R00214, EC 1.1.1.39). Catalysed by malate dehydrogenase (decarboxylating): 115995687, 116016970, 116016997.
- Acetyl-CoA => Malonyl-CoA. ATP + Acetyl-CoA + HCO3- <=> ADP + Orthophosphate + Malonyl-CoA (R00742, EC 6.4.1.2). Catalysed by acetyl-CoA carboxylase, biotin carboxylase subunit: 115997120; acetyl-CoA carboxylase carboxyl transferase subunit alpha: 115998979, 115998980; acetyl-CoA carboxylase carboxyl transferase subunit beta: accD (36951162); acetyl-CoA carboxylase biotin carboxyl carrier protein: 116003813, 116010695, 116022027; acetyl-CoA carboxylase / biotin carboxylase 1: 116022366.
- Acetyl-CoA => alpha-Isopropylmalate. alpha-Isopropylmalate + CoA <=> Acetyl-CoA + 3-Methyl-2-oxobutanoic acid + H2O (R01213, EC 2.3.3.13). Catalysed by 2-isopropylmalate synthase: 115996862, 116004381.
- (R)-Lactate => Pyruvate. (R)-Lactate + 2 Ferricytochrome c <=> Pyruvate + 2 Ferrocytochrome c + 2 H+ (R00197, EC 1.1.2.4). Catalysed by D-lactate dehydrogenase (cytochrome): 116005595.
- Oxaloacetate <=> Phosphoenolpyruvate. ATP + Oxaloacetate <=> ADP + Phosphoenolpyruvate + CO2 (R00341, EC 4.1.1.49). Catalysed by phosphoenolpyruvate carboxykinase (ATP): 115999893, 116022085.
- Phosphoenolpyruvate => Pyruvate. Nucleoside triphosphate + Pyruvate <=> NDP + Phosphoenolpyruvate (R02320, EC 2.7.1.40). Catalysed by pyruvate kinase: 115996821, 115999608, 115999789, 116000089, 116001036, 116002871, 116004604, 116005307, 116006508, 116011689, 116014434, 116016752, 116016945, 116016967, 116017835, 116025557, 116028569, 116028970.
- (S)-Malate <=> Fumarate. (S)-Malate <=> Fumarate + H2O (R01082, EC 4.2.1.2). Catalysed by fumarate hydratase, class II: 116005227.
- (S)-Lactate <=> Pyruvate. (S)-Lactate + NAD+ <=> Pyruvate + NADH + H+ (R00703, EC 1.1.1.27). Catalysed by L-lactate dehydrogenase: 115997566, 116028094, 116028321.
- Ethanol <=> Acetaldehyde. Ethanol + NADP+ <=> Acetaldehyde + NADPH + H+ (R00746, EC 1.1.1.2). Catalysed by alcohol dehydrogenase (NADP+): 116006400, 116007538.
- Acetaldehyde <=> Acetate. Acetaldehyde + NAD+ + H2O <=> Acetate + NADH + H+ (R00710, EC 1.2.1.3). Catalysed by aldehyde dehydrogenase (NAD+): 115998339, 116000350, 116000840, 116010362, 116011026, 116015126, 116022580, 116025391; aldehyde dehydrogenase family 7 member A1: 115996535, 116010431.
- Ethanol <=> Acetaldehyde. Ethanol + NAD+ <=> Acetaldehyde + NADH + H+ (R00754, EC 1.1.1.1). Catalysed by alcohol dehydrogenase: 115998035, 116008544, 116033576; S-(hydroxymethyl)glutathione dehydrogenase / alcohol dehydrogenase: 116004231, 116006505, 116006899, 116006900, 116007644, 116007645, 116007910, 116019087, 116020903, 116030175; alcohol dehydrogenase class-P: 115998035, 116008544, 116016488, 116024146, 116024168, 116024173, 116024176, 116033576.
- (R)-S-Lactoylglutathione => (R)-Lactate. (R)-S-Lactoylglutathione + H2O <=> Glutathione + (R)-Lactate (R01736, EC 3.1.2.6). Catalysed by hydroxyacylglutathione hydrolase: 116012620, 116012946, 116032399.
- Methylglyoxal => (R)-Lactate. (R)-Lactate <=> Methylglyoxal + H2O (R09796, EC 4.2.1.130). Catalysed by D-lactate dehydratase: 116014192.
- (R)-S-Lactoylglutathione <=> Methylglyoxal. (R)-S-Lactoylglutathione <=> Glutathione + Methylglyoxal (R02530, EC 4.4.1.5). Catalysed by lactoylglutathione lyase: 116013846, 116022646, 116025992, 116027544.

## Compounds on the reference map, across all species
Pyruvate; Acetyl-CoA; Acetate; Oxaloacetate; Succinate; Formate; Thiamin diphosphate; Phosphoenolpyruvate; Malonyl-CoA; Acetaldehyde; Fumarate; (S)-Malate; (S)-Lactate; Acetyl phosphate; (R)-Lactate; Acetoacetyl-CoA; (S)-Lactaldehyde; Ethanol; Methylglyoxal; (R)-Lactaldehyde; (R)-2-Hydroxybutane-1,2,4-tricarboxylate; (R)-2-Ethylmalate; alpha-Isopropylmalate; Acetylenedicarboxylate; (R)-S-Lactoylglutathione; 2-Hydroxyethylenedicarboxylate; 2-(alpha-Hydroxyethyl)thiamine diphosphate; Acetyl adenylate; 2-Propylmalate; Enzyme N6-(lipoyl)lysine; Enzyme N6-(dihydrolipoyl)lysine; [Dihydrolipoyllysine-residue acetyltransferase] S-acetyldihydrolipoyllysine

## Modules complete in this genome
- C4-dicarboxylic acid cycle, NADP - malic enzyme type (M00172)
- CAM (Crassulacean acid metabolism), dark (M00168)
- Pyruvate oxidation, pyruvate => acetyl-CoA (M00307)
- CAM (Crassulacean acid metabolism), light (M00169)

## Related pathways
- Glycolysis / Gluconeogenesis; Citrate cycle (TCA cycle); Fatty acid biosynthesis; Alanine, aspartate and glutamate metabolism; Glycine, serine and threonine metabolism; Valine, leucine and isoleucine biosynthesis; Lysine biosynthesis; Glyoxylate and dicarboxylate metabolism; Propanoate metabolism; Butanoate metabolism; Nicotinate and nicotinamide metabolism
